Organism: Medicago truncatula
Source: MtruncatulaCyc table of 20230103 (computationally predicted pathway/genome database)

Steps:
1. sulfite + dioxygen + H2O => hydrogen peroxide + sulfate (EC 1.8.3.1)
   enzyme: sulfite oxidase, encoded by MtrunA17_Chr6g0459641, MtrunA17_Chr7g0227141, MtrunA17_Chr7g0227151

Genes (3): MtrunA17_Chr6g0459641, MtrunA17_Chr7g0227141, MtrunA17_Chr7g0227151

This is the pathway sulfite oxidation IV (sulfite oxidase)

Identifier: PWY-5326
Pathway class: Sulfite Oxidation
Evidence in the reference record: computational

Summary (from the reference record of this pathway):
General background: Sulfite is generated endogenously by the metabolism of sulfur-containing amino acids such as methionine and cysteine. In addition, sulfite is formed from sulfur dioxide, an environmental pollutant, and is provided exogenously, either as a constituent of certain fruits, or as a preservative in dried fruits, vegetables and wine [PMID 8586770] [PMID 16407262]. Sulfite in excess will cause damage to the organism, by breaking disulfide bridges (sulfitolysis), forming metabolic inhibitors such as hydroxysulfonates and interfere with the availability of essential cations required for nutrition. About the pathway: Sulfite oxidation is different in plants and animals. In vertebrates the role of sulfite oxidation lays in the detoxification of sulfite derived from the decomposition of sulfur-containing amino acids. Plants assimilate sulfur by reducing sulfate via sulfite to sulfide to form cysteine. One major point is the different location of sulfite oxidase (SO). The enzyme is found in vertebrates in the mitochondria whereas the plant SO has been localized to the peroxisome [PMID 15653809]. Sulfite oxidation constitutes a converse pathway to sulfate assimilation which has been found in chloroplasts. Therefore, peroxisomal sulfite detoxification solves the problem of having two counteracting pathways in the same cell compartment [PMID 16307306]. In contrast to its animal counterpart SO lacks the heme domain, hence being the only known Mo enzyme that possesses no other redox-active centers [PMID 11598126]. It has been demonstrated that the reaction catalyzed by sulfite oxidase involves the conversion of molecular oxygen into hydrogen peroxide [PMID 16407262]. While sulfite produced during the process of sulfate assimilation is fast converted into sulfide, SO has been discussed to serve as 'safety valve' to detoxify increased levels of sulfite [PMID 16307306] which would be harmful to plants. Under such conditions (high sulfite concentration) the catalase in the peroxisomes is inhibited and excess hydrogen peroxide adds sulfite oxidizing capacities in a non-enzymatically way, hence both enzymatic and non-enzymatic steps are involved in the sulfite oxidation in plants [PMID 16407262].
